# Exopolysaccharide biosynthesis - Microlunatus sp. Gsoil 973
KEGG pathway micg00543
Organism: Microlunatus sp. Gsoil 973 (Prokaryotes > Bacteria > Actinomycetota > Microlunatus)
Derived from the reference map by orthology, which does not show that the pathway is active here.
Class: Metabolism > Glycan biosynthesis and metabolism

Genes:
- GJV80_05375: undecaprenyl/decaprenyl-phosphate alpha-N-acetylglucosaminyl 1-phosphate transferase [K02851; EC 2.7.8.33, 2.7.8.35]
- GJV80_09120: hypothetical protein [K13665]
- GJV80_00115: glycosyltransferase [K16557; EC 2.4.-.-]
